Protein biosynthesis > ribosome biogenesis > small ribosomal subunit (SSU) > SSU proteome > component RPS4
Oryza sativa ssp. indica, MapMan bin assignment (PLAZA 5.0)

Identifier: 17.1.3.1.5
Parent bin: Protein biosynthesis > ribosome biogenesis > small ribosomal subunit (SSU) > SSU proteome

Genes assigned to this bin (3):
- OsR498G0100935300.01
- OsR498G0202815400.01
- OsR498G0510685100.01
